A KEGG organism pathway
Organism: Metabacillus sediminis (Prokaryotes > Bacteria > Bacilli > Metabacillus)
Projected from a reference pathway through KEGG orthologs, so not all of it need apply to this organism.
Only part of this genome's gene assignments is listed here.

Reaction sequence 1 (genes listed for only part of it)
1. Sulfate <=> Adenylyl sulfate. ATP + Sulfate <=> Diphosphate + Adenylyl sulfate (R00529, EC 2.7.7.4). Catalysed by sulfate adenylyltransferase: sat (WCV65_09565).
2. Adenylyl sulfate => 3'-Phosphoadenylyl sulfate. ATP + Adenylyl sulfate <=> ADP + 3'-Phosphoadenylyl sulfate (R00509, EC 2.7.1.25). Catalysed by adenylylsulfate kinase: cysC (WCV65_09570).
3. 3'-Phosphoadenylyl sulfate => Sulfite. Reaction R02021.
4. Sulfite <=> Hydrogen sulfide. Hydrogen sulfide + 3 NADP+ + 3 H2O <=> Sulfite + 3 NADPH + 3 H+ (R00858, EC 1.8.1.2). Catalysed by sulfite reductase (NADPH) hemoprotein beta-component: cysI (WCV65_10450).

Reaction sequence 2
1. L-Serine => O-Acetyl-L-serine. L-Serine + Acetyl-CoA <=> O-Acetyl-L-serine + CoA (R00586, EC 2.3.1.30). Catalysed by serine O-acetyltransferase: cysE (WCV65_00645).
2. O-Acetyl-L-serine + Hydrogen sulfide => L-Cysteine. O-Acetyl-L-serine + Hydrogen sulfide <=> L-Cysteine + Acetate (R00897, EC 2.5.1.47). Catalysed by cysteine synthase: cysK (WCV65_00465), cysK (WCV65_15495).

Further reactions
- L-Homoserine => O-Succinyl-L-homoserine. Succinyl-CoA + L-Homoserine <=> CoA + O-Succinyl-L-homoserine (R01777, EC 2.3.1.46). Catalysed by homoserine O-succinyltransferase/O-acetyltransferase: metA (WCV65_11750).
- Alkanesulfonate => Sulfite. Alkanesulfonate + Reduced FMN + Oxygen <=> Aldehyde + FMN + Sulfite + H2O (R07210, EC 1.14.14.5). Catalysed by alkanesulfonate monooxygenase: ssuD (WCV65_05880).
- Methanesulfonic acid => Sulfite. Methanesulfonic acid + Reduced FMN + Oxygen <=> FMN + Sulfite + H2O + Formaldehyde (R10206, EC 1.14.14.34, 1.14.14.5). Catalysed by alkanesulfonate monooxygenase: ssuD.

The pathway described above: Sulfur metabolism - Metabacillus sediminis
KEGG pathway msee00920
Class: Metabolism > Energy metabolism

Modules complete in this genome
- Cysteine biosynthesis, serine => cysteine (M00021)
- Assimilatory sulfate reduction, sulfate => H2S (M00176)
